Clusters of the STRING functional association network
Organism: Allofournierella massiliensis
Each line gives the genes, then the name.

EDD77_106103, EDD77_106102, EDD77_106101, EDD77_106100, EDD77_10699 -> Mixed, incl. HAMP domain, and Signal transduction response regulator, C-terminal effector
EDD77_103145, EDD77_1306, EDD77_1304, EDD77_1301, EDD77_110115 -> Helix_turn_helix, Lux Regulon, and Solute carrier family 13
EDD77_10385, EDD77_10384, EDD77_10383, EDD77_10382, EDD77_10381, EDD77_10380, EDD77_10379 -> Mixed, incl. Anaerobic ribonucleoside-triphosphate reductase, and 4Fe-4S single cluster domain
EDD77_12367, EDD77_12368, EDD77_12369, EDD77_12370, EDD77_12371, EDD77_12372, EDD77_12373, EDD77_12374, EDD77_12377, EDD77_12378, EDD77_12379, EDD77_12380 -> Mixed, incl. ABC-2 family transporter protein, and Chloramphenicol acetyltransferase
EDD77_12367, EDD77_12368, EDD77_12369, EDD77_12370, EDD77_12371, EDD77_12372, EDD77_12373 -> Mixed, incl. ABC-2 family transporter protein, and Signal transduction histidine kinase/phosphatase, lantibiotic regulatory protein MprB
EDD77_10750, EDD77_10751, EDD77_10752, EDD77_10753, EDD77_10754, EDD77_13628, EDD77_1366, EDD77_1365, EDD77_1364, EDD77_12068, EDD77_12069, EDD77_12070, GCA_001486665_00778, EDD77_1454, EDD77_1453, EDD77_1452, EDD77_11170, EDD77_11169, EDD77_11168, EDD77_108132, EDD77_108133, EDD77_13010, EDD77_1309, EDD77_11082, EDD77_11081, EDD77_11080, EDD77_11079, EDD77_11078, EDD77_11077, EDD77_11076, EDD77_12411, EDD77_11520, EDD77_1155, EDD77_1154, EDD77_1153, EDD77_1152, EDD77_12221, EDD77_12222, EDD77_12223, EDD77_12224, EDD77_12227, EDD77_12228, EDD77_10297, EDD77_1499, EDD77_1498, EDD77_1497, EDD77_1496 -> Mixed, incl. MacB, ATP-binding domain, and FtsX-like permease family
EDD77_10750, EDD77_10751, EDD77_10752, EDD77_10753, EDD77_10754, EDD77_13628, EDD77_1366, EDD77_1365, EDD77_1364, EDD77_12068, EDD77_12069, EDD77_12070, GCA_001486665_00778, EDD77_1454, EDD77_1453, EDD77_1452, EDD77_11170, EDD77_11169, EDD77_11168, EDD77_108132, EDD77_108133, EDD77_13010, EDD77_1309, EDD77_11082, EDD77_11081, EDD77_11080, EDD77_11079, EDD77_11078, EDD77_11077, EDD77_11076, EDD77_12411, EDD77_1155, EDD77_1154, EDD77_1153, EDD77_1152, EDD77_12221, EDD77_12222, EDD77_12223, EDD77_12224, EDD77_12227, EDD77_12228, EDD77_10297 -> Mixed, incl. MacB, ATP-binding domain, and FtsX-like permease family
EDD77_10750, EDD77_10751, EDD77_10752, EDD77_10753, EDD77_10754, EDD77_13628, EDD77_13010, EDD77_1309, EDD77_1155, EDD77_1154, EDD77_1153, EDD77_1152, EDD77_12221, EDD77_12222, EDD77_12223, EDD77_12224, EDD77_12227, EDD77_12228 -> FtsX-like permease family, and MacB, ATP-binding domain
EDD77_13628, EDD77_13010, EDD77_1309, EDD77_1155, EDD77_1154, EDD77_1153, EDD77_1152, EDD77_12221, EDD77_12222, EDD77_12223, EDD77_12224, EDD77_12227, EDD77_12228 -> FtsX-like permease family, and MacB, ATP-binding domain
EDD77_13628, EDD77_13010, EDD77_1309, EDD77_12227, EDD77_12228 -> FtsX-like permease family, and MacB, ATP-binding domain
EDD77_10750, EDD77_10751, EDD77_10752, EDD77_10753, EDD77_10754 -> Mixed, incl. ABC transporter, lipoprotein release, LolD-like, and FtsX-like permease family
EDD77_1366, EDD77_1365, EDD77_1364, EDD77_1454, EDD77_1453, EDD77_1452, EDD77_11170, EDD77_11169, EDD77_11168, EDD77_108132, EDD77_108133, EDD77_11082, EDD77_11081, EDD77_11080, EDD77_11079, EDD77_11078, EDD77_11077, EDD77_11076, EDD77_12411, EDD77_10297 -> Mixed, incl. MacB-like periplasmic core domain, and HlyD family secretion protein
EDD77_1366, EDD77_1365, EDD77_1364, EDD77_1454, EDD77_1453, EDD77_1452, EDD77_11170, EDD77_11169, EDD77_11168, EDD77_12411, EDD77_10297 -> Mixed, incl. Biotin-lipoyl like, and MacB-like periplasmic core domain
EDD77_1366, EDD77_1365, EDD77_1364, EDD77_11168, EDD77_12411, EDD77_10297 -> Mixed, incl. Biotin-lipoyl like, and Inositol phosphate metabolism
EDD77_1454, EDD77_1453, EDD77_1452, EDD77_11170, EDD77_11169 -> MacB-like periplasmic core domain, and Membrane fusion protein, biotin-lipoyl like domain
EDD77_11081, EDD77_11080, EDD77_11079, EDD77_11078, EDD77_11077 -> Mixed, incl. Integrase, catalytic core, and HlyD family secretion protein
EDD77_11520, EDD77_1499, EDD77_1498, EDD77_1497, EDD77_1496 -> Mixed, incl. Extracellular matrix structural constituent, and MacB-like periplasmic core domain
EDD77_10941, EDD77_10945, EDD77_10947, EDD77_10948, EDD77_10949, EDD77_10950, EDD77_10951, EDD77_10952, EDD77_10953, EDD77_10955, EDD77_10959, EDD77_10960, EDD77_10961, EDD77_10962, EDD77_10963, EDD77_10964, EDD77_10965 -> Mostly uncharacterized, incl. Bile acid metabolic process, and Malate dehydrogenase activity
EDD77_10941, EDD77_10945, EDD77_10947, EDD77_10948, EDD77_10949, EDD77_10950, EDD77_10951, EDD77_10952, EDD77_10953, EDD77_10955 -> Mixed, incl. Zinc/iron permease, and WD40/YVTN repeat-like-containing domain superfamily
EDD77_10947, EDD77_10948, EDD77_10949, EDD77_10950, EDD77_10951 -> Mixed, incl. WD40/YVTN repeat-like-containing domain superfamily, and HAMP domain
EDD77_10961, EDD77_10962, EDD77_10963, EDD77_10964, EDD77_10965 -> Mixed, incl. Malate dehydrogenase activity, and RmlD substrate binding domain
EDD77_10514, EDD77_10516, EDD77_10517, EDD77_10519, EDD77_10520 -> HPr(Ser) kinase/phosphorylase-like, N-terminal domain superfamily, and DNA polymerase alpha chain like domain
EDD77_12628, EDD77_12629, EDD77_12630, EDD77_12631, EDD77_10326, EDD77_10324, EDD77_11172, EDD77_11748, EDD77_11749, EDD77_11750, EDD77_11751, GCA_001486665_01364, EDD77_1527, EDD77_1526, EDD77_10187, EDD77_11964, EDD77_10235, EDD77_1382, EDD77_1383, EDD77_1384, EDD77_1385, EDD77_1386, EDD77_1388, EDD77_1389, EDD77_10698, EDD77_10697, EDD77_10696, EDD77_10536, EDD77_10537, EDD77_10538, EDD77_10539, EDD77_10540, EDD77_10541, EDD77_10542, EDD77_10543, EDD77_10544, EDD77_10545, EDD77_10552, EDD77_10553, EDD77_10554, EDD77_10555, EDD77_10556, EDD77_10557, EDD77_105132, EDD77_105133, EDD77_105134, EDD77_105135, EDD77_105136, EDD77_105137 -> Mostly uncharacterized, incl. ABC-2 membrane transporter-like, and FtsX-like permease family
EDD77_11748, EDD77_11749, EDD77_11750, EDD77_11751, EDD77_10235, EDD77_10698, EDD77_10697, EDD77_10696, EDD77_10536, EDD77_10537, EDD77_10538, EDD77_10539, EDD77_10540, EDD77_10541, EDD77_10542, EDD77_10543, EDD77_10544, EDD77_10545, EDD77_10552, EDD77_10553, EDD77_10554, EDD77_10555, EDD77_10556, EDD77_10557, EDD77_105132, EDD77_105133, EDD77_105134, EDD77_105135, EDD77_105136, EDD77_105137 -> Mixed, incl. ABC-2 membrane transporter-like, and FtsX-like permease family
EDD77_11748, EDD77_11749, EDD77_11750, EDD77_11751, EDD77_10235, EDD77_10536, EDD77_10537, EDD77_10538, EDD77_10539, EDD77_10540, EDD77_10541, EDD77_10542, EDD77_10543, EDD77_10544, EDD77_10545 -> Mixed, incl. FtsX-like permease family, and Cardiolipin synthase N-terminal
EDD77_10537, EDD77_10538, EDD77_10539, EDD77_10540, EDD77_10541 -> FtsX-like permease family, and ABC transporter, lipoprotein release, LolD-like
EDD77_11748, EDD77_11749, EDD77_11750, EDD77_11751, EDD77_10545 -> Mixed, incl. Cardiolipin synthase N-terminal, and ABC-2 family transporter protein
gluQ, EDD77_12119, pyrG, tyrS, leuS, EDD77_12745, argS, valS, glyQS, metG, proS, aspS, EDD77_11375, pheT, pheS, guaA, ileS -> tRNA aminoacylation for protein translation
EDD77_10698, EDD77_10697, EDD77_10696, EDD77_10552, EDD77_10553, EDD77_10554, EDD77_10555, EDD77_10556, EDD77_10557, EDD77_105132, EDD77_105133, EDD77_105134, EDD77_105135, EDD77_105136, EDD77_105137 -> Mixed, incl. ABC-2 membrane transporter-like, and Regulation of cell growth
EDD77_10557, EDD77_105132, EDD77_105133, EDD77_105134, EDD77_105135, EDD77_105136, EDD77_105137 -> Mixed, incl. Domain of unknown function DUF4316, and Protein of unknown function DUF5699
gluQ, pyrG, tyrS, leuS, argS, metG, proS, EDD77_11375, pheT, pheS, guaA, ileS -> Aminoacyl-tRNA synthetase, class I, conserved site, and phenylalanyl-tRNA aminoacylation
EDD77_10552, EDD77_10553, EDD77_10554, EDD77_10555, EDD77_10556 -> Regulation of cell growth, and ABC-2 membrane transporter-like
EDD77_12628, EDD77_12629, EDD77_12630, EDD77_12631, EDD77_10326, EDD77_10324, EDD77_11172, GCA_001486665_01364, EDD77_1527, EDD77_1526, EDD77_10187, EDD77_11964, EDD77_1382, EDD77_1383, EDD77_1384, EDD77_1385, EDD77_1386, EDD77_1388, EDD77_1389 -> Mostly uncharacterized, incl. Bacterial regulatory proteins, tetR family, and Cyclase activity
EDD77_12628, EDD77_12629, EDD77_12630, EDD77_12631, EDD77_10326, EDD77_10324, EDD77_11172, GCA_001486665_01364, EDD77_1527, EDD77_1526, EDD77_10187 -> Mostly uncharacterized, incl. Amino-acid transport, and Disulfide oxidoreductase activity
EDD77_12628, EDD77_12629, EDD77_12630, EDD77_12631, EDD77_11172, EDD77_10187 -> Mixed, incl. Amino-acid transport, and Disulfide oxidoreductase activity
EDD77_10326, EDD77_10324, GCA_001486665_01364, EDD77_1527, EDD77_1526 -> Mixed, incl. Major facilitator superfamily domain, and HTH ArsR-type DNA-binding domain
gluQ, leuS, metG, proS, ileS -> Anticodon-binding domain of tRNA ligase, and glutamate-tRNA ligase activity
EDD77_11964, EDD77_1382, EDD77_1383, EDD77_1384, EDD77_1385, EDD77_1386 -> Mixed, incl. Cyclase activity, and Phosphonate and phosphinate metabolism
EDD77_1177, EDD77_1178, EDD77_1179, EDD77_11710, EDD77_11711, EDD77_11712, EDD77_11713, EDD77_11228, EDD77_11229, EDD77_11230, EDD77_11231, EDD77_11232, EDD77_11233, EDD77_11239, EDD77_11240, EDD77_11241, EDD77_11242, EDD77_11244, EDD77_11245, EDD77_11246, EDD77_11247, EDD77_11248, EDD77_11249, EDD77_11250, EDD77_11251, EDD77_11252, EDD77_11253, EDD77_11254, EDD77_11255, EDD77_11256, EDD77_11257, EDD77_11258, EDD77_11259, EDD77_11260, EDD77_11261, EDD77_11262, EDD77_11263, EDD77_11264, EDD77_11926, EDD77_11927, EDD77_11928, EDD77_110108, EDD77_105138, EDD77_105139 -> Mixed, incl. Type 1 protein exporter, and Quinone metabolic process
EDD77_11248, EDD77_11249, EDD77_11250, EDD77_11251, EDD77_11252, EDD77_11253, EDD77_11254, EDD77_11255, EDD77_11256, EDD77_11257, EDD77_11258, EDD77_11259, EDD77_11260, EDD77_11261, EDD77_11262, EDD77_11263, EDD77_11264, EDD77_11926, EDD77_11927, EDD77_11928, EDD77_110108, EDD77_105138, EDD77_105139 -> Mixed, incl. ABC transporter transmembrane region, and Methyltransferase Ppm1/Ppm2/Tcmp
